L-threonine degradation via oxydo-reductase pathway in Sinorhizobium medicae WSM419

Class: Amino-acid degradation. Proteins placed by automatic annotation (unreviewed entries).

Sub-pathway: glycine from L-threonine
Step 2 of 2: glycine C-acetyltransferase (EC 2.3.1.29). Genes: kbl (Smed_2225, A6UBM7)
  glycine + acetyl-CoA = (2S)-2-amino-3-oxobutanoate + CoA [RHEA:20736]
